Protoporphyrin-IX biosynthesis in Limnohabitans curvus

Class: Porphyrin-containing compound metabolism. Proteins placed by automatic annotation (unreviewed entries).

Sub-pathway: 5-aminolevulinate from L-glutamyl-tRNA(Glu)
Step 1 of 2: glutamyl-tRNA reductase (EC 1.2.1.70). Genes: hemA (B9Z44_04865, A0A315ESV7)
  (S)-4-amino-5-oxopentanoate + tRNA(Glu) + NADP(+) = L-glutamyl-tRNA(Glu) + NADPH + H(+) [RHEA:12344]
Step 2 of 2: glutamate-1-semialdehyde 2,1-aminomutase (EC 5.4.3.8). Genes: hemL (B9Z44_03845, A0A315ETR4)
  (S)-4-amino-5-oxopentanoate = 5-aminolevulinate [RHEA:14265]

Sub-pathway: coproporphyrinogen-III from 5-aminolevulinate
Step 1 of 4: porphobilinogen synthase (EC 4.2.1.24). Genes: B9Z44_07910 (A0A315EQI7)
  2 5-aminolevulinate = porphobilinogen + 2 H2O + H(+) [RHEA:24064]
Step 2 of 4: hydroxymethylbilane synthase (EC 2.5.1.61). Genes: hemC (B9Z44_04045, A0A315EV99)
  4 porphobilinogen + H2O = hydroxymethylbilane + 4 NH4(+) [RHEA:13185]
Step 3 of 4: uroporphyrinogen-III synthase (EC 4.2.1.75). Genes: B9Z44_04040 (A0A315EPY8)
  hydroxymethylbilane = uroporphyrinogen III + H2O [RHEA:18965]
Step 4 of 4: uroporphyrinogen decarboxylase (EC 4.1.1.37). Genes: hemE (B9Z44_05665, A0A315EVD7)
  uroporphyrinogen III + 4 H(+) = coproporphyrinogen III + 4 CO2 [RHEA:19865]

Sub-pathway: protoporphyrinogen-IX from coproporphyrinogen-III (AdoMet route)
Step 1 of 1: coproporphyrinogen dehydrogenase (EC 1.3.98.3). Genes: B9Z44_11430 (A0A315EQE6)
  coproporphyrinogen III + 2 S-adenosyl-L-methionine = protoporphyrinogen IX + 2 5'-deoxyadenosine + 2 L-methionine + 2 CO2 [RHEA:15425]

Sub-pathway: protoporphyrinogen-IX from coproporphyrinogen-III (O2 route)
Step 1 of 1: coproporphyrinogen oxidase (EC 1.3.3.3). Genes: hemF (B9Z44_00105, A0A315EQE1)
  coproporphyrinogen III + O2 + 2 H(+) = protoporphyrinogen IX + 2 CO2 + 2 H2O [RHEA:18257]

Sub-pathway: protoporphyrin-IX from protoporphyrinogen-IX
Step 1 of 1. Genes: B9Z44_07915 (A0A315EU69)
  protoporphyrinogen IX + 3 A = protoporphyrin IX + 3 AH2 [RHEA:62000]
